3,4-dihydroxybenzoate biosynthesis in Thetidibacter halocola

Class: Aromatic compound metabolism. Proteins placed by automatic annotation (unreviewed entries).

Sub-pathway: 3,4-dihydroxybenzoate from 3-dehydroquinate
Step 2 of 2: 3-dehydroshikimate dehydratase (EC 4.2.1.118). Genes: KB874_21840 (A0A8J7WFH9)
  3-dehydroshikimate = 3,4-dihydroxybenzoate + H2O [RHEA:24848]
